Wybutosine-tRNA(Phe) biosynthesis in Trichinella patagoniensis

Class: tRNA modification. Proteins placed by automatic annotation (unreviewed entries).

Member: tRNA 4-demethylwyosine synthase (AdoMet-dependent) (EC 4.1.3.44). Genes: tyw1 (T12_10844, A0A0V0ZP17)
  N(1)-methylguanosine(37) in tRNA(Phe) + pyruvate + S-adenosyl-L-methionine = 4-demethylwyosine(37) in tRNA(Phe) + 5'-deoxyadenosine + L-methionine + CO2 + H2O [RHEA:36347]
Member: tRNA(Phe) 7-[(3-amino-3-carboxypropyl)-4-demethylwyosine(37)-N(4)]-methyltransferase (EC 2.1.1.282). Genes: tyw3 (T12_10344, A0A0V1A633)
  4-demethyl-7-[(3S)-3-amino-3-carboxypropyl]wyosine(37) in tRNA(Phe) + S-adenosyl-L-methionine = 7-[(3S)-3-amino-3-carboxypropyl]wyosine(37) in tRNA(Phe) + S-adenosyl-L-homocysteine + H(+) [RHEA:36635]
Member: tRNA(Phe) [7-(3-amino-3-carboxypropyl)wyosine(37)-O]-methyltransferase (EC 2.1.1.290); tRNA(Phe) {7-[3-amino-3-(methoxycarbonyl)propyl]wyosine(37)-N}-methoxycarbonyltransferase (EC 2.3.1.231). Genes: CLPP (T12_10175, A0A0V1A3R2)
  7-[(3S)-3-amino-3-carboxypropyl]wyosine(37) in tRNA(Phe) + S-adenosyl-L-methionine = 7-[(3S)-(3-amino-3-methoxycarbonyl)propyl]wyosine(37) in tRNA(Phe) + S-adenosyl-L-homocysteine [RHEA:36903]
  7-[(3S)-(3-amino-3-methoxycarbonyl)propyl]wyosine(37) in tRNA(Phe) + S-adenosyl-L-methionine + CO2 = wybutosine(37) in tRNA(Phe) + S-adenosyl-L-homocysteine + 2 H(+) [RHEA:37119]
Other members. Genes: CLPP (T12_10175, A0A0V1A3X4)
